AMP biosynthesis via de novo pathway in Algorimicrobium echini

Class: Purine metabolism. Proteins placed by automatic annotation (unreviewed entries).

Sub-pathway: AMP from IMP
Step 1 of 2: adenylosuccinate synthase (EC 6.3.4.4). Genes: purA (SAMN04487989_10544, A0A1I5CFJ8)
  IMP + L-aspartate + GTP = N(6)-(1,2-dicarboxyethyl)-AMP + GDP + phosphate + 2 H(+) [RHEA:15753]
Step 2 of 2: adenylosuccinate lyase (EC 4.3.2.2). Genes: SAMN04487989_103259 (A0A1I5BNG1)
  (2S)-2-[5-amino-1-(5-phospho-beta-D-ribosyl)imidazole-4-carboxamido]succinate = 5-amino-1-(5-phospho-beta-D-ribosyl)imidazole-4-carboxamide + fumarate [RHEA:23920]
  N(6)-(1,2-dicarboxyethyl)-AMP = fumarate + AMP [RHEA:16853]
